Gut microbiome atlas model msp_0251: Vitamin B6 metabolism
Organism: unclassified Prevotella (metagenomic species pangenome msp_0251)
7 reactions.
The model file names no subsystems; reactions are grouped by the subsystem or pathway that their identifiers have in BiGG, VMH, KEGG or MetaCyc, so a group may be only a fragment of its pathway.

- ATP + Pyridoxal -> ADP + Pyridoxal phosphate in the cytosol. ATP:pyridoxal 5'-phosphotransferase (EC 2.7.1.35), no gene assigned.
- ATP + Pyridoxol -> ADP + Pyridoxine phosphate in the cytosol. ATP:pyridoxal 5'-phosphotransferase (EC 2.7.1.35), no gene assigned.
- ATP + PM -> ADP + Pyridoxamine phosphate in the cytosol. ATP:pyridoxal 5'-phosphotransferase (EC 2.7.1.35), no gene assigned.
- 2-Oxoglutarate + 4-(Phosphonooxy)-threonine <-> L-Glutamate + 2-Oxo-3-hydroxy-4-phosphobutanoate in the cytosol. O-Phospho-4-hydroxy-L-threonine:2-oxoglutarate aminotransferase (EC 2.6.1.52), no gene assigned.
- H2O + 4-(Phosphonooxy)-threonine -> Phosphate + H+ + 4-Hydroxy-L-threonine in the cytosol. O-Phospho-4-hydroxy-L-threonine phospho-lyase (adding water) (EC 4.2.3.1), no gene assigned.
- NAD + 4-(Phosphonooxy)-threonine <-> NADH + H+ + 2-Amino-3-oxo-4-phosphonooxybutyrate in the cytosol. NAD-dependent threonine 4-phosphate dehydrogenase (EC 1.1.1.262), no gene assigned.
- H+ + 2-Amino-3-oxo-4-phosphonooxybutyrate -> CO2 + 3-Amino-2-oxopropyl phosphate in the cytosol. rxn05116, no gene assigned.